Lysine biosynthesis in Halotalea alkalilenta IHB B 13600

Genome GCF_001648175.1 (Gammaproteobacteria); 11 of 12 orthologous groups present.

- MetL1, Aspartate kinase (COG0527; EC 2.7.2.4): A5892_RS06625 (WP_064122132.1, 416 aa)
  L-aspartate + ATP = 4-phospho-L-aspartate + ADP
- Asd, Aspartate-semialdehyde dehydrogenase (COG0136; EC 1.2.1.11): A5892_RS10255 (WP_064122720.1, 370 aa)
  L-aspartate 4-semialdehyde + phosphate + NADP(+) = 4-phospho-L-aspartate + NADPH + H(+)
- DapA, 4-hydroxy-tetrahydrodipicolinate synthase (COG0329; EC 4.3.3.7): A5892_RS03115 (WP_064121561.1, 312 aa), A5892_RS04235 (WP_064121744.1, 307 aa), A5892_RS16150 (WP_064123658.1, 292 aa), A5892_RS16485 (WP_064123716.1, 307 aa)
  L-aspartate 4-semialdehyde + pyruvate = (2S,4S)-4-hydroxy-2,3,4,5-tetrahydrodipicolinate + H2O + H(+)
- DapB, 4-hydroxy-tetrahydrodipicolinate reductase (COG0289; EC 1.17.1.8): A5892_RS00215 (WP_064124210.1, 270 aa)
  (1) (S)-2,3,4,5-tetrahydrodipicolinate + NAD(+) + H2O = (2S,4S)-4-hydroxy-2,3,4,5-tetrahydrodipicolinate + NADH + H(+). (2) (S)-2,3,4,5-tetrahydrodipicolinate + NADP(+) + H2O = (2S,4S)-4-hydroxy-2,3,4,5-tetrahydrodipicolinate + NADPH + H(+)
- DapD, Tetrahydrodipicolinate N-succinyltransferase (COG2171; EC 2.3.1.117): A5892_RS05180 (WP_027349478.1, 341 aa)
  (S)-2,3,4,5-tetrahydrodipicolinate + succinyl-CoA + H2O = (S)-2-succinylamino-6-oxoheptanedioate + CoA
- AbgB, N-acetyldiaminopimelate deacetylase (COG1473; EC 3.5.1.47): A5892_RS00680 (WP_064121153.1, 473 aa), A5892_RS06055 (WP_064122038.1, 391 aa), A5892_RS07585 (WP_064122289.1, 387 aa), A5892_RS17085 (WP_064123817.1, 446 aa), A5892_RS17090 (WP_064123818.1, 492 aa)
  N-acetyl-(2S,6S)-2,6-diaminopimelate + H2O = (2S,6S)-2,6-diaminopimelate + acetate
- DapF, Diaminopimelate epimerase (COG0253; EC 5.1.1.7): A5892_RS04185 (WP_064121735.1, 281 aa)
  (2S,6S)-2,6-diaminopimelate = meso-2,6-diaminopimelate
- LysA, Diaminopimelate decarboxylase (COG0019; EC 4.1.1.20): A5892_RS02345 (WP_064121427.1, 387 aa), A5892_RS04190 (WP_064121736.1, 423 aa), A5892_RS12620 (WP_064123103.1, 407 aa)
  meso-2,6-diaminopimelate + H(+) = L-lysine + CO2
- ARO8, 2-aminoadipate aminotransferase (COG1167; EC 2.6.1.39): A5892_RS02970 (WP_064121535.1, 493 aa), A5892_RS06255 (WP_064122073.1, 403 aa), A5892_RS16780 (WP_064123766.1, 488 aa), A5892_RS17995 (WP_064123959.1, 497 aa), A5892_RS18085 (WP_064123976.1, 490 aa), A5892_RS18215 (WP_064124001.1, 470 aa), A5892_RS18365 (WP_064124023.1, 466 aa)
  L-2-aminoadipate + 2-oxoglutarate = 2-oxoadipate + L-glutamate
- LysX, LysW-2-aminoadipate ligase (COG0189; EC 6.3.2.43): A5892_RS00935 (WP_064121194.1, 279 aa), A5892_RS03520 (WP_064121622.1, 317 aa), A5892_RS08185 (WP_064122393.1, 302 aa), A5892_RS13075 (WP_064123178.1, 501 aa)
  [amino-group carrier protein]-C-terminal-L-glutamate + L-2-aminoadipate + ATP = [amino-group carrier protein]-C-terminal-N-(1,4-dicarboxybutan-1-yl)-L-glutamine + ADP + phosphate + H(+)
- Saccharopine reductase, EC 1.5.1.10 (COG1748): A5892_RS09090 (WP_223302845.1, 337 aa)
Not found in this genome: Lys2b (COG3320)
